One subsystem of EMBL GEMs Streptomyces ossamyceticus NRRL B 3822, a genome-scale metabolic model of Streptomyces ossamyceticus NRRL B 3822: 4 reactions and 3 genes.
The model file names no subsystems; reactions are grouped by the subsystem or pathway that their identifiers have in BiGG, VMH, KEGG or MetaCyc, so a group may be only a fragment of its pathway.

reaction | equation | compartment | EC | gene rule | PMID
DCTP deaminase | CTP + H+ + H2O => Ammonium + UTP | cytosol | 3.5.4.13 | WP_055521809.1 | -
ITP:cytidine 5'-phosphotransferase | Cytidine + ITP => CMP + H+ + IDP | cytosol | 2.7.1.48 | WP_055520324.1 | -
Thymidylate synthase (FAD dependent) | DUMP + H+ + 5,10-Methylenetetrahydrofolate + NADPH => DTMP + NADP+ + 5,6,7,8-Tetrahydrofolate | cytosol | 2.1.1.148 | WP_055519479.1 | -
Uridine kinase (ITP:Uridine) | ITP + Uridine => H+ + IDP + UMP | cytosol | 2.7.1.48 | WP_055520324.1 | -

Subsystem: Pyrimidine metabolism